DNA replication in Aerococcus suis

Class: Genetic information processing. Proteins placed by automatic annotation (unreviewed entries).

Member: ribonucleoside-diphosphate reductase (EC 1.17.4.1). Genes: SAMN04487984_0180 (A0A1W1Y2K4), SAMN04487984_0177 (A0A1W1Y2S1)
  a 2'-deoxyribonucleoside 5'-diphosphate + [thioredoxin]-disulfide + H2O = a ribonucleoside 5'-diphosphate + [thioredoxin]-dithiol [RHEA:23252]
